A KEGG organism pathway
Organism: Vreelandella sp. SM1641 (Prokaryotes > Bacteria > other Gammaproteobacteria > Vreelandella)
Projected from a reference pathway through KEGG orthologs, so not all of it need apply to this organism.

Reaction sequence 1
1) Phosphatidate => CDP-diacylglycerol. CTP + Phosphatidate <=> Diphosphate + CDP-diacylglycerol (R01799, EC 2.7.7.41). Catalysed by phosphatidate cytidylyltransferase: V8F66_02480.
2) CDP-diacylglycerol => Phosphatidylserine. CDP-diacylglycerol + L-Serine <=> CMP + Phosphatidylserine (R01800, EC 2.7.8.8). Catalysed by CDP-diacylglycerol---serine O-phosphatidyltransferase: pssA (V8F66_17455).
3) Phosphatidylserine => Phosphatidylethanolamine. Phosphatidylserine <=> Phosphatidylethanolamine + CO2 (R02055, EC 4.1.1.65). Catalysed by phosphatidylserine decarboxylase: asd (V8F66_08030).

Further reactions
1,2-Diacyl-sn-glycerol => Phosphatidate. ATP + 1,2-Diacyl-sn-glycerol <=> ADP + Phosphatidate (R02240, EC 2.7.1.107). Catalysed by diacylglycerol kinase (ATP): V8F66_09545, V8F66_16940.
Phosphatidylcholine => 1-Acyl-sn-glycero-3-phosphocholine. Phosphatidylcholine + H2O <=> 1-Acyl-sn-glycero-3-phosphocholine + Fatty acid (R01315, EC 3.1.1.4). Catalysed by phospholipase A1/A2: V8F66_13380.
Phosphatidylcholine => 2-Acyl-sn-glycero-3-phosphocholine. Phosphatidylcholine + H2O <=> 2-Acyl-sn-glycero-3-phosphocholine + Fatty acid (R01316, EC 3.1.1.32). Catalysed by phospholipase A1/A2: V8F66_13380.
sn-Glycero-3-phosphocholine => sn-Glycerol 3-phosphate + Choline. sn-Glycero-3-phosphocholine + H2O <=> Choline + sn-Glycerol 3-phosphate (R01030, EC 3.1.4.46). Catalysed by glycerophosphoryl diester phosphodiesterase: V8F66_04555, V8F66_09430, V8F66_11710, V8F66_14325.
sn-Glycerol 3-phosphate <=> Glycerone phosphate. sn-Glycerol 3-phosphate + NAD+ <=> Glycerone phosphate + NADH + H+ (R00842, EC 1.1.1.94). Catalysed by glycerol-3-phosphate dehydrogenase (NAD(P)+): V8F66_08160.
1-Acyl-sn-glycerol 3-phosphate => Phosphatidate. Phosphatidate + CoA <=> 1-Acyl-sn-glycerol 3-phosphate + Acyl-CoA (R02241, EC 2.3.1.51). Catalysed by 1-acyl-sn-glycerol-3-phosphate acyltransferase: V8F66_00530.
sn-Glycerol 3-phosphate <=> Glycerone phosphate. sn-Glycerol 3-phosphate + NADP+ <=> Glycerone phosphate + NADPH + H+ (R00844, EC 1.1.1.94). Catalysed by glycerol-3-phosphate dehydrogenase (NAD(P)+): V8F66_08160.
sn-Glycerol 3-phosphate <=> Glycerone phosphate. sn-Glycerol 3-phosphate + FAD <=> Glycerone phosphate + FADH2 (R00848, EC 1.1.5.3). Catalysed by glycerol-3-phosphate dehydrogenase: V8F66_09460.
sn-Glycerol 3-phosphate => 1-Acyl-sn-glycerol 3-phosphate. Acyl phosphate + sn-Glycerol 3-phosphate <=> 1-Acyl-sn-glycerol 3-phosphate + Orthophosphate (R12241, EC 2.3.1.275). Catalysed by acyl phosphate:glycerol-3-phosphate acyltransferase: plsY (V8F66_15685).
Phosphatidylserine => 2-Acyl-sn-glycero-3-phosphoserine. Phosphatidylserine + H2O <=> 2-Acyl-sn-glycero-3-phosphoserine + Fatty acid (R04034, EC 3.1.1.32). Catalysed by phospholipase A1/A2: V8F66_13380.
Ethanolamine <=> Acetaldehyde. Ethanolamine <=> Acetaldehyde + Ammonia (R00749, EC 4.3.1.7). Catalysed by ethanolamine ammonia-lyase large subunit: V8F66_02890; ethanolamine ammonia-lyase small subunit: eutC (V8F66_02895).
Phosphatidylethanolamine => 1-Acyl-sn-glycero-3-phosphoethanolamine. Phosphatidylethanolamine + H2O <=> 1-Acyl-sn-glycero-3-phosphoethanolamine + Fatty acid (R02053, EC 3.1.1.4). Catalysed by phospholipase A1/A2: V8F66_13380.
sn-Glycero-3-phosphoethanolamine => Ethanolamine + sn-Glycerol 3-phosphate. sn-Glycero-3-phosphoethanolamine + H2O <=> Ethanolamine + sn-Glycerol 3-phosphate (R01470, EC 3.1.4.46). Catalysed by glycerophosphoryl diester phosphodiesterase: V8F66_04555, V8F66_09430, V8F66_11710, V8F66_14325.
Phosphatidylethanolamine => 2-Acyl-sn-glycero-3-phosphoethanolamine. Phosphatidylethanolamine + H2O <=> 2-Acyl-sn-glycero-3-phosphoethanolamine + Fatty acid (R02054, EC 3.1.1.32). Catalysed by phospholipase A1/A2: V8F66_13380.
2-Acyl-sn-glycero-3-phosphoethanolamine => Phosphatidylethanolamine. Acyl-[acyl-carrier protein] + 2-Acyl-sn-glycero-3-phosphoethanolamine <=> Acyl-carrier protein + Phosphatidylethanolamine (R04864, EC 2.3.1.40). Catalysed by acyl-[acyl-carrier-protein]-phospholipid O-acyltransferase / long-chain-fatty-acid--[acyl-carrier-protein] ligase: V8F66_04335.
CDP-diacylglycerol => Phosphatidylglycerophosphate. CDP-diacylglycerol + sn-Glycerol 3-phosphate <=> CMP + Phosphatidylglycerophosphate (R01801, EC 2.7.8.5). Catalysed by CDP-diacylglycerol---glycerol-3-phosphate 3-phosphatidyltransferase: pgsA (V8F66_07560).
Phosphatidylglycerophosphate => Phosphatidylglycerol. Phosphatidylglycerophosphate + H2O <=> Phosphatidylglycerol + Orthophosphate (R02029, EC 3.1.3.27). Catalysed by phosphatidylglycerophosphatase A: V8F66_06675, V8F66_14985.
Phosphatidylglycerol => Cardiolipin. 2 Phosphatidylglycerol <=> Cardiolipin + Glycerol (R07390, EC 2.7.8.-). Catalysed by cardiolipin synthase A/B: cls (V8F66_10615), clsB (V8F66_14375), V8F66_16645.
CDP-diacylglycerol => Phosphatidylcholine. CDP-diacylglycerol + Choline <=> CMP + Phosphatidylcholine (R05794, EC 2.7.8.24). Catalysed by phosphatidylcholine synthase: pcsA (V8F66_18430).

This pathway is Glycerophospholipid metabolism - Vreelandella sp. SM1641.
KEGG pathway vrs00564
Class: Metabolism > Lipid metabolism

Modules complete in this genome
Phosphatidylethanolamine (PE) biosynthesis, PA => PS => PE (M00093)
